UMP biosynthesis via de novo pathway in Corynebacterium pseudotuberculosis C231

Class: Pyrimidine metabolism. Proteins placed by automatic annotation (unreviewed entries).

Sub-pathway: (S)-dihydroorotate from bicarbonate
Step 1 of 3: carbamoyl-phosphate synthase (glutamine-hydrolyzing) (EC 6.3.5.5); glutaminase (EC 3.5.1.2). Genes: carA (CPC231_05705, D9QAM8)
  hydrogencarbonate + L-glutamine + 2 ATP + H2O = carbamoyl phosphate + L-glutamate + 2 ADP + phosphate + 2 H(+) [RHEA:18633]
  L-glutamine + H2O = L-glutamate + NH4(+) [RHEA:15889]
Step 1 of 3: carbamoyl-phosphate synthase (glutamine-hydrolyzing) (EC 6.3.5.5); carbamoyl-phosphate synthase (ammonia) (EC 6.3.4.16). Genes: carB (CPC231_05700, D9QAM7)
  hydrogencarbonate + L-glutamine + 2 ATP + H2O = carbamoyl phosphate + L-glutamate + 2 ADP + phosphate + 2 H(+) [RHEA:18633]
  hydrogencarbonate + NH4(+) + 2 ATP = carbamoyl phosphate + 2 ADP + phosphate + 2 H(+) [RHEA:18029]
Step 2 of 3: aspartate carbamoyltransferase (EC 2.1.3.2). Genes: pyrB (CPC231_05715, D9QAN0)
  carbamoyl phosphate + L-aspartate = N-carbamoyl-L-aspartate + phosphate + H(+) [RHEA:20013]
Step 3 of 3: dihydroorotase (EC 3.5.2.3). Genes: pyrC (CPC231_05710, D9QAM9)
  (S)-dihydroorotate + H2O = N-carbamoyl-L-aspartate + H(+) [RHEA:24296]

Sub-pathway: orotate from (S)-dihydroorotate (quinone route)
Step 1 of 1: dihydroorotate dehydrogenase (quinone) (EC 1.3.5.2). Genes: pyrD (CPC231_05320, D9QAF1)
  (S)-dihydroorotate + a quinone = orotate + a quinol [RHEA:30187]

Sub-pathway: UMP from orotate
Step 1 of 2: orotate phosphoribosyltransferase (EC 2.4.2.10). Genes: pyrE (CPC231_09425, D9QCN6)
  orotidine 5'-phosphate + diphosphate = orotate + 5-phospho-alpha-D-ribose 1-diphosphate [RHEA:10380]
Step 2 of 2: orotidine-5'-phosphate decarboxylase (EC 4.1.1.23). Genes: pyrF (CPC231_05695, D9QAM6)
  orotidine 5'-phosphate + H(+) = UMP + CO2 [RHEA:11596]
